Glycerolipid metabolism - Arthrobacter citreus
KEGG pathway acit00561
Organism: Arthrobacter citreus (Prokaryotes > Bacteria > Actinomycetota > Arthrobacter)
The steps and any description are KEGG's general ones. This genome's genes are matched to them by orthology.
Class: Metabolism > Lipid metabolism

[Acylglycerol degradation (module M00098, partly present)]
Step 1: Triacylglycerol => 1,2-Diacyl-sn-glycerol. Triacylglycerol + H2O <=> 1,2-Diacyl-sn-glycerol + Fatty acid (R02250, EC 3.1.1.3). Catalysed by triacylglycerol lipase: HPK19_21810.
Step 2: 1,2-Diacyl-sn-glycerol => 1-Acylglycerol. 1,2-Diacyl-sn-glycerol + H2O <=> 1-Acylglycerol + Fatty acid (R02687, EC 3.1.1.3). Catalysed by triacylglycerol lipase: HPK19_21810.
Step 3: 1-Acylglycerol => Glycerol. Reaction R01351. No gene is listed for this step.

[Further reactions]
- 1-Acyl-sn-glycerol 3-phosphate => Phosphatidate. Phosphatidate + CoA <=> 1-Acyl-sn-glycerol 3-phosphate + Acyl-CoA (R02241, EC 2.3.1.51). Catalysed by 1-acyl-sn-glycerol-3-phosphate acyltransferase: HPK19_03715.
- Glycerol => sn-Glycerol 3-phosphate. ATP + Glycerol <=> ADP + sn-Glycerol 3-phosphate (R00847, EC 2.7.1.30). Catalysed by glycerol kinase: glpK (HPK19_13815).
- Acyl phosphate + sn-Glycerol 3-phosphate => 1-Acyl-sn-glycerol 3-phosphate. Acyl phosphate + sn-Glycerol 3-phosphate <=> 1-Acyl-sn-glycerol 3-phosphate + Orthophosphate (R12241, EC 2.3.1.275). Catalysed by acyl phosphate:glycerol-3-phosphate acyltransferase: plsY (HPK19_07330).
- 1,2-Diacyl-sn-glycerol => Phosphatidate. ATP + 1,2-Diacyl-sn-glycerol <=> ADP + Phosphatidate (R02240, EC 2.7.1.107). Catalysed by diacylglycerol kinase (ATP): HPK19_19845.
- 1,2-Diacyl-sn-glycerol => 3-D-Glucosyl-1,2-diacylglycerol. UDP-glucose + 1,2-Diacyl-sn-glycerol <=> UDP + 3-D-Glucosyl-1,2-diacylglycerol (R02689, EC 2.4.1.315). Catalysed by processive 1,2-diacylglycerol beta-glucosyltransferase: HPK19_06265.
- 3-D-Glucosyl-1,2-diacylglycerol => Diglucosyldiacylglycerol. 3-D-Glucosyl-1,2-diacylglycerol + UDP-glucose <=> Diglucosyldiacylglycerol + UDP (R04377, EC 2.4.1.315). Catalysed by processive 1,2-diacylglycerol beta-glucosyltransferase: HPK19_06265.
- Diglucosyldiacylglycerol => Glycerophosphoglycoglycerolipid. Phosphatidylglycerol + Diglucosyldiacylglycerol <=> 1,2-Diacyl-sn-glycerol + Glycerophosphoglycoglycerolipid (R05081, EC 2.7.8.20). Catalysed by lipoteichoic acid synthase: HPK19_01335, HPK19_21485.
- Digalactosyl-diacylglycerol => 1,2-Diacyl-3-beta-D-galactosyl-sn-glycerol. Digalactosyl-diacylglycerol + H2O <=> 1,2-Diacyl-3-beta-D-galactosyl-sn-glycerol + D-Galactose (R04470, EC 3.2.1.22). Catalysed by alpha-galactosidase: HPK19_08035, HPK19_08105.
- alpha-Kojibiosyldiacylglycerol => Glycerophosphoglycoglycerolipid. Phosphatidylglycerol + alpha-Kojibiosyldiacylglycerol <=> 1,2-Diacyl-sn-glycerol + Glycerophosphoglycoglycerolipid (R10849, EC 2.7.8.20). Catalysed by lipoteichoic acid synthase: HPK19_01335, HPK19_21485.
- D-Glyceraldehyde <=> D-Glycerate. D-Glyceraldehyde + NAD+ + H2O <=> D-Glycerate + NADH + H+ (R01752, EC 1.2.1.3). Catalysed by aldehyde dehydrogenase (NAD+): HPK19_10805, HPK19_14095.
- D-Glycerate => 2-Phospho-D-glycerate. D-Glycerate + ATP <=> 2-Phospho-D-glycerate + ADP (R08572, EC 2.7.1.165). Catalysed by glycerate 2-kinase: HPK19_14370.
- Glycerol <=> D-Glyceraldehyde. Glycerol + NADP+ <=> D-Glyceraldehyde + NADPH + H+ (R01041, EC 1.1.1.2). Catalysed by alcohol dehydrogenase (NADP+): HPK19_11475.
- Acyl-[acyl-carrier protein] => Acyl phosphate. Acyl-[acyl-carrier protein] + Orthophosphate <=> Acyl phosphate + Acyl-carrier protein (R12240, EC 2.3.1.274). Catalysed by phosphate acyltransferase: plsX (HPK19_09665).
